Organism: Roseateles chitinivorans. Proteins placed by automatic annotation (unreviewed entries).

Sub-pathway: D-glycero-alpha-D-manno-heptose 7-phosphate and D-glycero-beta-D-manno-heptose 7-phosphate from sedoheptulose 7-phosphate
Step 1 of 1: D-sedoheptulose-7-phosphate isomerase (EC 5.3.1.28). Genes: gmhA (CS062_18720, A0A2G9C5F4)
  2 D-sedoheptulose 7-phosphate = D-glycero-alpha-D-manno-heptose 7-phosphate + D-glycero-beta-D-manno-heptose 7-phosphate [RHEA:27489]

Pathway: D-glycero-D-manno-heptose 7-phosphate biosynthesis (carbohydrate biosynthesis) in Roseateles chitinivorans.
